# Ribosome biogenesis in eukaryotes - Crassostrea virginica (eastern oyster)
KEGG pathway cvn03008
Organism: Crassostrea virginica (eastern oyster) (Eukaryotes > Animals > other Protostomes > Mollusks)
Genes are placed on KEGG's reference pathway by orthology. The organism may not use every step.
Class: Genetic Information Processing > Translation

[Genes]
111122907: casein kinase II subunit beta [K03115]
111126610: casein kinase II subunit beta [K03115]
111099736: casein kinase II subunit alpha-like [K03097; EC 2.7.11.1]
111135006: casein kinase II subunit alpha-like isoform X1 [K03097; EC 2.7.11.1]
111128896: nucleolar protein 6-like isoform X1 [K14544]
111129049: nucleolar protein 6-like isoform X1 [K14544]
111112561: ribosomal RNA-processing protein 7 homolog A-like [K14545]
111131585: LOW QUALITY PROTEIN: WD repeat-containing protein 43-like [K14546]
111133163: U3 small nucleolar RNA-associated protein 4 homolog [K14548]
111128132: U3 small nucleolar RNA-associated protein 15 homolog [K14549]
111128153: U3 small nucleolar RNA-associated protein 15 homolog [K14549]
111120489: LOW QUALITY PROTEIN: HEAT repeat-containing protein 1-like [K14550]
111110750: WD repeat-containing protein 75-like [K14552]
111125875: U3 small nucleolar RNA-associated protein 18 homolog [K14553]
111126195: U3 small nucleolar RNA-associated protein 18 homolog [K14553]
111122429: LOW QUALITY PROTEIN: WD repeat-containing protein 36-like [K14554]
111119458: transducin beta-like protein 3 [K14555]
111103436: WD repeat-containing protein 3-like [K14556]
111104038: WD repeat-containing protein 3-like [K14556]
111120203: U3 small nucleolar RNA-associated protein 6 homolog [K14557]
111123620: LOW QUALITY PROTEIN: periodic tryptophan protein 2 homolog [K14558]
111129243: U3 small nucleolar ribonucleoprotein protein MPP10-like [K14559]
111129559: U3 small nucleolar ribonucleoprotein protein MPP10-like [K14559]
111123842: U3 small nucleolar ribonucleoprotein protein IMP3-like [K14560]
111108699: U3 small nucleolar ribonucleoprotein protein IMP4-like [K14561]
111109470: U3 small nucleolar ribonucleoprotein protein IMP4-like [K14561]
111122686: rRNA 2'-O-methyltransferase fibrillarin-like isoform X1 [K14563; EC 2.1.1.-]
111123381: rRNA 2'-O-methyltransferase fibrillarin-like isoform X1 [K14563; EC 2.1.1.-]
111137638: nucleolar protein 56-like [K14564]
111127475: nucleolar protein 58-like [K14565]
111117994: NHP2-like protein 1 [K12845]
111118069: NHP2-like protein 1 [K12845]
111135802: H/ACA ribonucleoprotein complex subunit 4-like [K11131; EC 5.4.99.-]
111135336: H/ACA ribonucleoprotein complex subunit 2-like protein [K11129]
111120056: H/ACA ribonucleoprotein complex subunit 1-like [K11128]
111131548: rRNA-processing protein FCF1 homolog [K14566]
111131825: rRNA-processing protein FCF1 homolog [K14566]
111124525: ribonuclease 3-like isoform X1 [K03685; EC 3.1.26.3]
111138173: ribosomal RNA small subunit methyltransferase NEP1-like [K14568; EC 2.1.1.260]
111121217: ribosome biogenesis protein BMS1 homolog [K14569]
111121480: ribosome biogenesis protein BMS1 homolog [K14569]
111105066: RNA cytidine acetyltransferase-like isoform X1 [K14521; EC 2.3.1.-]
111121130: RNA 3'-terminal phosphate cyclase-like protein [K11108]
111118082: ribonucleases P/MRP protein subunit POP1-like [K01164; EC 3.1.26.5]
111120769: ribonucleases P/MRP protein subunit POP1-like [K01164; EC 3.1.26.5]
111132778: ribonuclease P protein subunit p38-like [K14523; EC 3.1.26.5]
111134591: ribonuclease P protein subunit p38-like isoform X1 [K14523; EC 3.1.26.5]
111135868: ribonuclease P protein subunit p29-like isoform X1 [K03538; EC 3.1.26.5]
111131492: ribonuclease P/MRP protein subunit POP5-like [K03537; EC 3.1.26.5]
111114829: ribonuclease P protein subunit p25-like protein [K14525; EC 3.1.26.5]
111130292: ribonuclease P protein subunit p20-like [K14527; EC 3.1.26.5]
111131247: ribonuclease P protein subunit p20-like [K14527; EC 3.1.26.5]
111110009: ribonuclease P protein subunit p30-like [K03539; EC 3.1.26.5]
111137085: ribonuclease P protein subunit p40-like [K14530; EC 3.1.26.5]
111119160: RNA exonuclease 1 homolog isoform X1 [K14570; EC 3.1.-.-]
111119396: RNA exonuclease 1 homolog [K14570; EC 3.1.-.-]
111120909: LOW QUALITY PROTEIN: RNA exonuclease 5-like [K14570; EC 3.1.-.-]
111131633: oligoribonuclease, mitochondrial-like isoform X1 [K13288; EC 3.1.-.-]
111135353: LOW QUALITY PROTEIN: 5'-3' exoribonuclease 1-like [K12618; EC 3.1.13.-]
111130565: 5'-3' exoribonuclease 2-like isoform X1 [K12619; EC 3.1.13.-]
111130755: 5'-3' exoribonuclease 2-like isoform X1 [K12619; EC 3.1.13.-]
111125413: LOW QUALITY PROTEIN: nucleolar GTP-binding protein 1-like [K06943]
111119695: LOW QUALITY PROTEIN: nucleolar GTP-binding protein 2-like [K14537]
111110086: guanine nucleotide-binding protein-like 3 homolog [K14538]
111110500: guanine nucleotide-binding protein-like 3 homolog [K14538]
111130461: LOW QUALITY PROTEIN: nuclear valosin-containing protein-like [K14571]
111120886: LOW QUALITY PROTEIN: midasin-like [K14572]
111102690: RNA-binding protein 28-like [K14573]
111102803: RNA-binding protein 28-like [K14573]
111132055: LOW QUALITY PROTEIN: RNA-binding protein NOB1-like [K11883]
111114937: GTP-binding nuclear protein Ran [K07936]
111129825: exportin-1-like [K14290]
111106509: 60S ribosomal export protein NMD3-like [K07562]
111130459: 60S ribosomal export protein NMD3-like [K07562]
111130413: nuclear RNA export factor 1-like [K14284]
111133705: eukaryotic translation initiation factor 6-like [K03264]
111136254: eukaryotic translation initiation factor 6-like [K03264]
111138435: ribosome maturation protein SBDS-like [K14574]
111131230: elongation factor-like GTPase 1 [K14536; EC 3.6.5.-]
111125104: LOW QUALITY PROTEIN: large subunit GTPase 1 homolog [K14539; EC 3.6.1.-]
111122623: spermatogenesis-associated protein 5-like [K14575]
111123245: spermatogenesis-associated protein 5-like [K14575]
111128254: adenylate kinase isoenzyme 6-like [K18532; EC 2.7.4.3]
111128874: adenylate kinase isoenzyme 6-like [K18532; EC 2.7.4.3]
111118815: serine/threonine-protein kinase RIO1-like [K07178; EC 2.7.11.1]
111121773: serine/threonine-protein kinase RIO1-like [K07178; EC 2.7.11.1]
111128176: serine/threonine-protein kinase RIO2-like [K07179; EC 2.7.11.1]
111128265: serine/threonine-protein kinase RIO2-like [K07179; EC 2.7.11.1]
